A KEGG organism pathway
Organism: Rahnella bonaserana (Prokaryotes > Bacteria > Enterobacteria > Rahnella)
Genes are placed on KEGG's reference pathway by orthology. The organism may not use every step.

## Reactions
* L-Tyrosine => L-Tyrosyl-tRNA(Tyr). ATP + L-Tyrosine + tRNA(Tyr) <=> AMP + Diphosphate + L-Tyrosyl-tRNA(Tyr) (R02918, EC 6.1.1.1). Catalysed by tyrosyl-tRNA synthetase: tyrS (QNM34_14010).
* L-Alanine => L-Alanyl-tRNA. ATP + L-Alanine + tRNA(Ala) <=> AMP + Diphosphate + L-Alanyl-tRNA (R03038, EC 6.1.1.7). Catalysed by alanyl-tRNA synthetase: alaS (QNM34_03445).
* L-Arginine => L-Arginyl-tRNA(Arg). ATP + L-Arginine + tRNA(Arg) <=> AMP + Diphosphate + L-Arginyl-tRNA(Arg) (R03646, EC 6.1.1.19). Catalysed by arginyl-tRNA synthetase: argS (QNM34_13105).
* L-Asparagine => L-Asparaginyl-tRNA(Asn). ATP + L-Asparagine + tRNA(Asn) <=> AMP + Diphosphate + L-Asparaginyl-tRNA(Asn) (R03648, EC 6.1.1.22). Catalysed by asparaginyl-tRNA synthetase: asnS (QNM34_07635).
* L-Cysteine => L-Cysteinyl-tRNA(Cys). ATP + L-Cysteine + tRNA(Cys) <=> AMP + Diphosphate + L-Cysteinyl-tRNA(Cys) (R03650, EC 6.1.1.16). Catalysed by cysteinyl-tRNA synthetase: cysS (QNM34_16930).
* L-Glutamine => Glutaminyl-tRNA. ATP + L-Glutamine + tRNA(Gln) <=> AMP + Diphosphate + Glutaminyl-tRNA (R03652, EC 6.1.1.18). Catalysed by glutaminyl-tRNA synthetase: glnS (QNM34_16385).
* Glycine => Glycyl-tRNA(Gly). ATP + Glycine + tRNA(Gly) <=> AMP + Diphosphate + Glycyl-tRNA(Gly) (R03654, EC 6.1.1.14). Catalysed by glycyl-tRNA synthetase alpha chain: glyQ (QNM34_00120); glycyl-tRNA synthetase beta chain: glyS (QNM34_00125).
* L-Histidine => L-Histidyl-tRNA(His). ATP + L-Histidine + tRNA(His) <=> AMP + Diphosphate + L-Histidyl-tRNA(His) (R03655, EC 6.1.1.21). Catalysed by histidyl-tRNA synthetase: hisS (QNM34_05330).
* L-Isoleucine => L-Isoleucyl-tRNA(Ile). ATP + L-Isoleucine + tRNA(Ile) <=> AMP + Diphosphate + L-Isoleucyl-tRNA(Ile) (R03656, EC 6.1.1.5). Catalysed by isoleucyl-tRNA synthetase: ileS (QNM34_19265).
* L-Leucine => L-Leucyl-tRNA. ATP + L-Leucine + tRNA(Leu) <=> AMP + Diphosphate + L-Leucyl-tRNA (R03657, EC 6.1.1.4). Catalysed by leucyl-tRNA synthetase: leuS (QNM34_16505).
* L-Lysine => L-Lysyl-tRNA. ATP + L-Lysine + tRNA(Lys) <=> AMP + Diphosphate + L-Lysyl-tRNA (R03658, EC 6.1.1.6). Catalysed by lysyl-tRNA synthetase, class II: lysS (QNM34_03950).
* L-Methionine => L-Methionyl-tRNA. ATP + L-Methionine + tRNA(Met) <=> AMP + Diphosphate + L-Methionyl-tRNA (R03659, EC 6.1.1.10). Catalysed by methionyl-tRNA synthetase: metG (QNM34_12905).
* L-Methionyl-tRNA + 10-Formyltetrahydrofolate <=> Tetrahydrofolate + N-Formylmethionyl-tRNA (R03940, EC 2.1.2.9). Catalysed by methionyl-tRNA formyltransferase: fmt (QNM34_01710).
* L-Phenylalanine => L-Phenylalanyl-tRNA(Phe). ATP + L-Phenylalanine + tRNA(Phe) <=> AMP + Diphosphate + L-Phenylalanyl-tRNA(Phe) (R03660, EC 6.1.1.20). Catalysed by phenylalanyl-tRNA synthetase alpha chain: pheS (QNM34_14345); phenylalanyl-tRNA synthetase beta chain: pheT (QNM34_14340).
* L-Proline => L-Prolyl-tRNA(Pro). ATP + L-Proline + tRNA(Pro) <=> AMP + Diphosphate + L-Prolyl-tRNA(Pro) (R03661, EC 6.1.1.15). Catalysed by prolyl-tRNA synthetase: proS (QNM34_04540).
* L-Serine => L-Seryl-tRNA(Ser). ATP + L-Serine + tRNA(Ser) <=> AMP + Diphosphate + L-Seryl-tRNA(Ser) (R03662, EC 6.1.1.11). Catalysed by seryl-tRNA synthetase: serS (QNM34_07450).
* L-Threonine => L-Threonyl-tRNA(Thr). ATP + L-Threonine + tRNA(Thr) <=> AMP + Diphosphate + L-Threonyl-tRNA(Thr) (R03663, EC 6.1.1.3). Catalysed by threonyl-tRNA synthetase: thrS (QNM34_14370).
* L-Tryptophan => L-Tryptophanyl-tRNA(Trp). ATP + L-Tryptophan + tRNA(Trp) <=> AMP + Diphosphate + L-Tryptophanyl-tRNA(Trp) (R03664, EC 6.1.1.2). Catalysed by tryptophanyl-tRNA synthetase: trpS (QNM34_01260).
* L-Valine => L-Valyl-tRNA(Val). ATP + L-Valine + tRNA(Val) <=> AMP + Diphosphate + L-Valyl-tRNA(Val) (R03665, EC 6.1.1.9). Catalysed by valyl-tRNA synthetase: QNM34_19805.
* L-Aspartate => L-Aspartyl-tRNA(Asp). tRNA(Asp) + L-Aspartate + ATP <=> L-Aspartyl-tRNA(Asp) + Diphosphate + AMP (R05577, EC 6.1.1.12). Catalysed by aspartyl-tRNA synthetase: aspS (QNM34_13050).
* L-Glutamate => L-Glutamyl-tRNA(Glu). tRNA(Glu) + L-Glutamate + ATP <=> L-Glutamyl-tRNA(Glu) + Diphosphate + AMP (R05578, EC 6.1.1.17). Catalysed by glutamyl-tRNA synthetase: gltX (QNM34_05740).
* L-Serine => L-Seryl-tRNA(Sec). ATP + L-Serine + tRNA(Sec) <=> AMP + Diphosphate + L-Seryl-tRNA(Sec) (R08218, EC 6.1.1.11). Catalysed by seryl-tRNA synthetase: serS.
* L-Seryl-tRNA(Sec) => L-Selenocysteinyl-tRNA(Sec). L-Seryl-tRNA(Sec) + Selenophosphoric acid <=> L-Selenocysteinyl-tRNA(Sec) + Orthophosphate (R08219, EC 2.9.1.1). Catalysed by L-seryl-tRNA(Ser) seleniumtransferase: QNM34_20275.

## Other genes on the map
* QNM34_01760: tRNA-Ala [K14218]
* QNM34_03710: tRNA-Ala [K14218]
* QNM34_04585: tRNA-Ala [K14218]
* QNM34_05750: tRNA-Ala [K14218]
* QNM34_05755: tRNA-Ala [K14218]
* QNM34_20880: tRNA-Ala [K14218]
* QNM34_21070: tRNA-Ala [K14218]
* QNM34_21770: tRNA-Ala [K14218]
* QNM34_03460: tRNA-Arg [K14219]
* QNM34_03465: tRNA-Arg [K14219]
* QNM34_03470: tRNA-Arg [K14219]
* QNM34_06120: tRNA-Arg [K14219]
* QNM34_16730: tRNA-Arg [K14219]
* QNM34_21580: tRNA-Arg [K14219]
* QNM34_12315: tRNA-Asn [K14220]
* QNM34_12440: tRNA-Asn [K14220]
* QNM34_13345: tRNA-Asn [K14220]
* QNM34_04600: tRNA-Asp [K14221]
* QNM34_04745: tRNA-Asp [K14221]
* QNM34_21755: tRNA-Asp [K14221]
* QNM34_15405: tRNA-Cys [K14222]
* QNM34_16430: tRNA-Gln [K14223]
* QNM34_16435: tRNA-Gln [K14223]
* QNM34_16445: tRNA-Gln [K14223]
* QNM34_22360: tRNA-Glu [K14224]
* QNM34_01970: tRNA-Gly [K14225]
* QNM34_01975: tRNA-Gly [K14225]
* QNM34_01980: tRNA-Gly [K14225]
* QNM34_03955: tRNA-Gly [K14225]
* QNM34_15410: tRNA-Gly [K14225]
* QNM34_21020: tRNA-Gly [K14225]
* QNM34_21575: tRNA-His [K14226]
* QNM34_01755: tRNA-Ile [K14227]
* QNM34_03705: tRNA-Ile [K14227]
* QNM34_04580: tRNA-Ile [K14227]
* QNM34_20885: tRNA-Ile [K14227]
* QNM34_21075: tRNA-Ile [K14227]
* QNM34_21775: tRNA-Ile [K14227]
* QNM34_02290: tRNA-Leu [K14228]
* QNM34_15400: tRNA-Leu [K14228]
* QNM34_16425: tRNA-Leu [K14228]
* QNM34_19520: tRNA-Leu [K14228]
* QNM34_19525: tRNA-Leu [K14228]
* QNM34_19530: tRNA-Leu [K14228]
* QNM34_19775: tRNA-Leu [K14228]
* QNM34_21570: tRNA-Leu [K14228]
* QNM34_05720: tRNA-Lys [K14229]
* QNM34_15465: tRNA-Lys [K14229]
* QNM34_16125: tRNA-Lys [K14229]
* QNM34_16135: tRNA-Lys [K14229]
* QNM34_16145: tRNA-Lys [K14229]
* QNM34_02295: tRNA-Met [K14230]
* QNM34_02720: tRNA-Ile [K14230]
* QNM34_04295: tRNA-Met [K14230]
* QNM34_04300: tRNA-Met [K14230]
* QNM34_04305: tRNA-Met [K14230]
* QNM34_16420: tRNA-Met [K14230]
* QNM34_16440: tRNA-Met [K14230]
* QNM34_01845: tRNA-Phe [K14231]
* QNM34_18270: tRNA-Phe [K14231]
* QNM34_00375: tRNA-Pro [K14232]
* QNM34_21565: tRNA-Pro [K14232]
* QNM34_03455: tRNA-Ser [K14233]
* QNM34_08065: tRNA-Ser [K14233]
* QNM34_08070: tRNA-Ser [K14233]
* QNM34_13165: tRNA-Ser [K14233]
* QNM34_13170: tRNA-Ser [K14233]
* QNM34_01775: tRNA-Thr [K14234]
* QNM34_04960: tRNA-Thr [K14234]
* QNM34_21015: tRNA-Thr [K14234]
* QNM34_21030: tRNA-Thr [K14234]
* QNM34_21750: tRNA-Trp [K14235]
* QNM34_21025: tRNA-Tyr [K14236]
* QNM34_05725: tRNA-Val [K14237]
* QNM34_05730: tRNA-Val [K14237]
* QNM34_05735: tRNA-Val [K14237]
* QNM34_14120: tRNA-Val [K14237]
* QNM34_14125: tRNA-Val [K14237]

Name of this pathway: Aminoacyl-tRNA biosynthesis - Rahnella bonaserana
KEGG pathway rbon00970
Class: Genetic Information Processing > Translation
